# Traes_7DS_433704E8E targets (part 10 of 13)

Organism: Triticum aestivum
Source: PlantRegMap

Genes with the motif in their promoter, continued:
Traes_5BL_4FF2C7B94, Traes_5BL_4FF2C7B941, Traes_5BL_4FFD33840, Traes_5BL_4FFD338401, Traes_5BL_5082542FB, Traes_5BL_50E6D0200, Traes_5BL_50F3C4E53, Traes_5BL_5117B3E2A, Traes_5BL_51C644371, Traes_5BL_51DB820A1, Traes_5BL_5211DDA9A, Traes_5BL_52484F736, Traes_5BL_52756BBE2, Traes_5BL_528868B3A, Traes_5BL_5309F1C77, Traes_5BL_5361C483D, Traes_5BL_53D9B9762, Traes_5BL_53DF88DA6, Traes_5BL_53F131192, Traes_5BL_540D1A2C7, Traes_5BL_540D6DBDC, Traes_5BL_54241D412, Traes_5BL_54E7429FD, Traes_5BL_553BE31FE, Traes_5BL_555B1EDC3,
Traes_5BL_555B1EDC31, Traes_5BL_5585703C1, Traes_5BL_55BED3C69, Traes_5BL_565873505, Traes_5BL_56B9E776F, Traes_5BL_56FA033D5, Traes_5BL_57114C2FE, Traes_5BL_579A6892D, Traes_5BL_57CBDD724, Traes_5BL_58102DFDC, Traes_5BL_588743D55, Traes_5BL_5897DA404, Traes_5BL_58BAC1B31, Traes_5BL_58C4A08F1, Traes_5BL_58CAE6F7B, Traes_5BL_591559BB3, Traes_5BL_591C2EA40, Traes_5BL_59FFB7D87, Traes_5BL_5A23A8D89, Traes_5BL_5A2634836, Traes_5BL_5A815D611, Traes_5BL_5AED7F9CC, Traes_5BL_5B1D93E6D, Traes_5BL_5BCA1F69E1, Traes_5BL_5BD35BD85,
Traes_5BL_5CD01D22C, Traes_5BL_5D43B8D06, Traes_5BL_5D5C7DAD2, Traes_5BL_5EB1D5813, Traes_5BL_5FEF74B20, Traes_5BL_60427EB5A, Traes_5BL_60D5FEFA9, Traes_5BL_612C62DE9, Traes_5BL_6149ECB2E, Traes_5BL_6164B21A3, Traes_5BL_61696A035, Traes_5BL_621EC49171, Traes_5BL_6231D2EE7, Traes_5BL_6231D2EE71, Traes_5BL_630B8A0B9, Traes_5BL_635B0AB02, Traes_5BL_63B10BFDF, Traes_5BL_63BE8E19B, Traes_5BL_642EB7042, Traes_5BL_643D39BE5, Traes_5BL_648E3BB39, Traes_5BL_64C8EB461, Traes_5BL_65826E1A1, Traes_5BL_664BE3B1B, Traes_5BL_6688D6ECE,
Traes_5BL_66C56BF34, Traes_5BL_66FC7FAF1, Traes_5BL_67592B9D2, Traes_5BL_675EB1905, Traes_5BL_67973C9D9, Traes_5BL_67DEA9FEF, Traes_5BL_67E56B58B, Traes_5BL_67F21E70A, Traes_5BL_683438ECC, Traes_5BL_68452F90E, Traes_5BL_684691E61, Traes_5BL_6864EDA59, Traes_5BL_686C04088, Traes_5BL_68CEFB937, Traes_5BL_68F8D5FF1, Traes_5BL_6A07C453D, Traes_5BL_6A1B25FF7, Traes_5BL_6A60AE40E, Traes_5BL_6A60AE40E1, Traes_5BL_6A64904C5, Traes_5BL_6A6ADFBCF, Traes_5BL_6A7F8A7CC, Traes_5BL_6AAC89B49, Traes_5BL_6AE75A1FF, Traes_5BL_6AED8A71F,
Traes_5BL_6B0820536, Traes_5BL_6BAA75397, Traes_5BL_6BCBA49F9, Traes_5BL_6C28037C8, Traes_5BL_6C2CEA32D, Traes_5BL_6C491BB80, Traes_5BL_6CEDB18D3, Traes_5BL_6D2126519, Traes_5BL_6D79EDFAA, Traes_5BL_6E095245A, Traes_5BL_6E4024365, Traes_5BL_6E4AE0146, Traes_5BL_6F997D8DC, Traes_5BL_7035A391D, Traes_5BL_70C638A13, Traes_5BL_70C638A131, Traes_5BL_70C638A132, Traes_5BL_70D2485B2, Traes_5BL_715471B50, Traes_5BL_723DBB57E, Traes_5BL_723DBB57E1, Traes_5BL_726FEC460, Traes_5BL_733D552E81, Traes_5BL_74102FAB5, Traes_5BL_7418E612E,
Traes_5BL_7486582EB, Traes_5BL_75433E1CA, Traes_5BL_761A415C4, Traes_5BL_763F3FEA8, Traes_5BL_7652B6AF8, Traes_5BL_7657F73D5, Traes_5BL_766642772, Traes_5BL_769E8EB68, Traes_5BL_76C91350F, Traes_5BL_770B4351C, Traes_5BL_775E720CC, Traes_5BL_7771BF1EA, Traes_5BL_77D6FBFEA, Traes_5BL_78A264637, Traes_5BL_78BE1CCF1, Traes_5BL_78F1AF153, Traes_5BL_7934DE693, Traes_5BL_793B7D4F2, Traes_5BL_796951F84, Traes_5BL_79B9D50251, Traes_5BL_79C61420F, Traes_5BL_79F05AA0E, Traes_5BL_7A5C5CCCB, Traes_5BL_7A5C5CCCB1, Traes_5BL_7A80FE487,
Traes_5BL_7AA2C52BB, Traes_5BL_7AE04C6B2, Traes_5BL_7B2DC280C, Traes_5BL_7B5CEEEA7, Traes_5BL_7B7F3279E, Traes_5BL_7C2F03F0C, Traes_5BL_7CCD05CA6, Traes_5BL_7D8CED1FF, Traes_5BL_7DD729DCA1, Traes_5BL_7E70523B6, Traes_5BL_7E7897519, Traes_5BL_7E8BF5364, Traes_5BL_7EBF3175A, Traes_5BL_7F0D3CF82, Traes_5BL_7F0FD1538, Traes_5BL_7F84602F3, Traes_5BL_7F9C7D6A4, Traes_5BL_7FA000BE2, Traes_5BL_7FB30012A, Traes_5BL_7FB8945A4, Traes_5BL_7FCBE0786, Traes_5BL_7FE1F579A, Traes_5BL_802DCCCC5, Traes_5BL_803BDFEC8, Traes_5BL_8041C0A4D,
Traes_5BL_8054CBDB6, Traes_5BL_80841D5CB, Traes_5BL_8112F0DD3, Traes_5BL_81EDE2391, Traes_5BL_81FD6E89B, Traes_5BL_8228EA2EC, Traes_5BL_83495AC81, Traes_5BL_839A94309, Traes_5BL_83C341147, Traes_5BL_83F8A6562, Traes_5BL_84DD81079, Traes_5BL_84E737E97, Traes_5BL_852C30796, Traes_5BL_85A753B5D, Traes_5BL_85A7DD088, Traes_5BL_85E599AA7, Traes_5BL_85F5EFAC3, Traes_5BL_865C43111, Traes_5BL_86A6A1185, Traes_5BL_870054D56, Traes_5BL_8747D4E40, Traes_5BL_877AD3678, Traes_5BL_8783A50DA, Traes_5BL_879BE91E41, Traes_5BL_87AC60DF9,
Traes_5BL_87B2B02B0, Traes_5BL_87E53DDDB, Traes_5BL_88266971D, Traes_5BL_886775D46, Traes_5BL_88C427BC4, Traes_5BL_88C8D27E2, Traes_5BL_88FA5246A, Traes_5BL_890B92755, Traes_5BL_894A998F4, Traes_5BL_8965F0A35, Traes_5BL_8A99D83A5, Traes_5BL_8B97FFA65, Traes_5BL_8C053ABF4, Traes_5BL_8C56FDC64, Traes_5BL_8CA313D92, Traes_5BL_8CE434596, Traes_5BL_8CFC93CE8, Traes_5BL_8D0586A28, Traes_5BL_8D1C1A4E0, Traes_5BL_8D23DFA4A, Traes_5BL_8D9889D5B, Traes_5BL_8DAF3AD54, Traes_5BL_8DEFFE55A, Traes_5BL_8DF4FE5A9, Traes_5BL_8E054674B,
Traes_5BL_8E9DF17A7, Traes_5BL_8EE2EA39D, Traes_5BL_8F67396AE, Traes_5BL_8FD1FB0E1, Traes_5BL_8FD3E826D, Traes_5BL_8FDBF53BC, Traes_5BL_903FF6CF5, Traes_5BL_9054A875E, Traes_5BL_907D7067C, Traes_5BL_90A5165D3, Traes_5BL_90D8A7802, Traes_5BL_918FE261E, Traes_5BL_91A57CFD8, Traes_5BL_91AB4844C, Traes_5BL_91CFC2096, Traes_5BL_91FBE67D3, Traes_5BL_92159B5D4, Traes_5BL_9282A3E81, Traes_5BL_92E9B7394, Traes_5BL_9431CAEE4, Traes_5BL_94C5B581B, Traes_5BL_94E56D120, Traes_5BL_9581C95D5, Traes_5BL_95AD5074C, Traes_5BL_95EF673E3,
Traes_5BL_96168878F, Traes_5BL_96168878F1, Traes_5BL_962B6F578, Traes_5BL_96511D473, Traes_5BL_96AAD5F61, Traes_5BL_973644818, Traes_5BL_982431FC1, Traes_5BL_986C40092, Traes_5BL_986E607A5, Traes_5BL_990470B16, Traes_5BL_9A25C13B9, Traes_5BL_9AAEF9581, Traes_5BL_9C1504362, Traes_5BL_9C3DE77C6, Traes_5BL_9C92722E3, Traes_5BL_9D08684D4, Traes_5BL_9D7ABCE22, Traes_5BL_9DCF21485, Traes_5BL_9DD83DB7C, Traes_5BL_9EB8DE389, Traes_5BL_9EE20F0BB, Traes_5BL_9EE20F0BB1, Traes_5BL_9EF99EDD3, Traes_5BL_9FCE2D6DB, Traes_5BL_A0ED5623C,
Traes_5BL_A145F5B1F, Traes_5BL_A161AC223, Traes_5BL_A1D3A3447, Traes_5BL_A2F507F1E, Traes_5BL_A2F8DBD92, Traes_5BL_A3C5D7C90, Traes_5BL_A3D471A6F, Traes_5BL_A3D471A6F1, Traes_5BL_A3D471A6F2, Traes_5BL_A3D4BC46F, Traes_5BL_A448C81F0, Traes_5BL_A4DF3C30D, Traes_5BL_A4F41E1AD, Traes_5BL_A522C62D1, Traes_5BL_A54F2104B, Traes_5BL_A595B1943, Traes_5BL_A5A51EB18, Traes_5BL_A64EEA2EE, Traes_5BL_A667C3D92, Traes_5BL_A6B94E89A2, Traes_5BL_A6B94E89A3, Traes_5BL_A82E5C73D, Traes_5BL_A8C19DCED, Traes_5BL_A8C19DCED1, Traes_5BL_A8C4D9A81,
Traes_5BL_A8D70AA38, Traes_5BL_A9C03A6D1, Traes_5BL_A9D6A8D39, Traes_5BL_AA00F9B3E, Traes_5BL_AA36BC1E0, Traes_5BL_AA72FE5C0, Traes_5BL_AAC9C7238, Traes_5BL_AAE5B3832, Traes_5BL_AC016C8E2, Traes_5BL_AD0B83DAC, Traes_5BL_AD563E172, Traes_5BL_ADF77F4EC, Traes_5BL_AED694385, Traes_5BL_AEFD946B2, Traes_5BL_AF481EB9B, Traes_5BL_AF4BDE753, Traes_5BL_AF594CF74, Traes_5BL_AF7BBC692, Traes_5BL_AFA307DC5, Traes_5BL_AFCE57505, Traes_5BL_AFDA80E42, Traes_5BL_B00DC12C0, Traes_5BL_B013EB81C, Traes_5BL_B038BE0A3, Traes_5BL_B098BF807,
Traes_5BL_B0B6E39DC, Traes_5BL_B0E6CD075, Traes_5BL_B0E6CD0751, Traes_5BL_B0F680C06, Traes_5BL_B13010DBD, Traes_5BL_B18888794, Traes_5BL_B1C98E55D, Traes_5BL_B1C98E55D1, Traes_5BL_B1D508ABC, Traes_5BL_B1F704307, Traes_5BL_B24126570, Traes_5BL_B25C017A2, Traes_5BL_B26F674CF, Traes_5BL_B291D258F, Traes_5BL_B2EFA5F4A, Traes_5BL_B3B9DFFD0, Traes_5BL_B3E5A2386, Traes_5BL_B3E9CF9DC, Traes_5BL_B435EDEF4, Traes_5BL_B477B88E5, Traes_5BL_B4F5F001D, Traes_5BL_B53DA57D4, Traes_5BL_B55C18B26, Traes_5BL_B55F708EC, Traes_5BL_B59027317,
Traes_5BL_B5FEA5AD6, Traes_5BL_B63FF255C, Traes_5BL_B66B801E5, Traes_5BL_B69A790AE1, Traes_5BL_B76D7FAC6, Traes_5BL_B773267F4, Traes_5BL_B795CE108, Traes_5BL_B7BBD43E1, Traes_5BL_B8A381B43, Traes_5BL_B8C3AE4A5, Traes_5BL_B8CF8F5FD, Traes_5BL_B978074E7, Traes_5BL_BA20DE6DD, Traes_5BL_BB0F54487, Traes_5BL_BB3E54A34, Traes_5BL_BBA83B81E, Traes_5BL_BBF43A8C4, Traes_5BL_BC17E1F6F, Traes_5BL_BC56C7E17, Traes_5BL_BC9BBC101, Traes_5BL_BCA2527DF, Traes_5BL_BCBE66F1D, Traes_5BL_BCEB326F1, Traes_5BL_BCF02BB9E, Traes_5BL_BD06E9603,
Traes_5BL_BD3EBE983, Traes_5BL_BF2F369A9, Traes_5BL_BF60CBEDA, Traes_5BL_BF74C88F7, Traes_5BL_BF74C88F71, Traes_5BL_BFB8343D6, Traes_5BL_BFE717C47, Traes_5BL_BFF862CDC, Traes_5BL_C003F6A34, Traes_5BL_C02570726, Traes_5BL_C02AFB6C4, Traes_5BL_C0CF6A069, Traes_5BL_C152AE1EA, Traes_5BL_C1D6B6B74, Traes_5BL_C1E5BBED1, Traes_5BL_C233FB8CB, Traes_5BL_C2D4F19B1, Traes_5BL_C2F2B539C, Traes_5BL_C2F35ACFA, Traes_5BL_C37C4BB96, Traes_5BL_C385B6ACE, Traes_5BL_C3C55741F, Traes_5BL_C3F3A871A, Traes_5BL_C503B8BA9, Traes_5BL_C52B6F6D6,
Traes_5BL_C57898165, Traes_5BL_C58BCD39C, Traes_5BL_C5B6EE8D0, Traes_5BL_C5B6EE8D01, Traes_5BL_C6212E220, Traes_5BL_C658A2FE7, Traes_5BL_C6AA038E4, Traes_5BL_C6D32C625, Traes_5BL_C744B727D, Traes_5BL_C7D75157B, Traes_5BL_C81848ED7, Traes_5BL_C83F945F6, Traes_5BL_C872F2275, Traes_5BL_C956E11BB, Traes_5BL_C99C99B3C, Traes_5BL_CA478811A, Traes_5BL_CA658EEEF, Traes_5BL_CAC786051, Traes_5BL_CB26F3E25, Traes_5BL_CB4EED072, Traes_5BL_CB673B549, Traes_5BL_CB9247340, Traes_5BL_CC443DA6C, Traes_5BL_CC5BEE88D, Traes_5BL_CCD48A1CB,
Traes_5BL_CCDB985ED, Traes_5BL_CD0C0F738, Traes_5BL_CD93C29F2, Traes_5BL_CDAFBCB9E, Traes_5BL_CDC2BDD47, Traes_5BL_CDC2BDD471, Traes_5BL_CDEBDA136, Traes_5BL_CDF98F11F, Traes_5BL_CE10853BC, Traes_5BL_CE4CF2D8F, Traes_5BL_CE86730FB, Traes_5BL_CEA21A155, Traes_5BL_CF2DC2119, Traes_5BL_CF41A0816, Traes_5BL_CF868508E, Traes_5BL_CF90A7CAE, Traes_5BL_CF92DFA60, Traes_5BL_CFCBFDA99, Traes_5BL_D002E00F01, Traes_5BL_D08E8FE65, Traes_5BL_D08E8FE651, Traes_5BL_D0D2C74E9, Traes_5BL_D1D7E73DE, Traes_5BL_D22690682, Traes_5BL_D38730A51,
Traes_5BL_D3C383CF5, Traes_5BL_D412D28CC, Traes_5BL_D42D76D93, Traes_5BL_D4483BD21, Traes_5BL_D4C544607, Traes_5BL_D4E7387C9, Traes_5BL_D4F89C0CE, Traes_5BL_D509A06B4, Traes_5BL_D558B7306, Traes_5BL_D5F4C9608, Traes_5BL_D5F9F2041, Traes_5BL_D61056EE4, Traes_5BL_D64A3D8FC, Traes_5BL_D699B2815, Traes_5BL_D6AED3D85, Traes_5BL_D708F80491, Traes_5BL_D7BE0A670, Traes_5BL_D863D0729, Traes_5BL_D8830A0DF, Traes_5BL_D88C59519, Traes_5BL_D88C595191, Traes_5BL_D8B1C67B3, Traes_5BL_D8CCF54A5, Traes_5BL_D8D745F37, Traes_5BL_D94855BE0,
Traes_5BL_DA15C88FA, Traes_5BL_DA1DD27FD, Traes_5BL_DA36E44C4, Traes_5BL_DA36E44C41, Traes_5BL_DABAFCFC9, Traes_5BL_DADEB5D90, Traes_5BL_DB4FAD693, Traes_5BL_DB6881818, Traes_5BL_DB68F86DB, Traes_5BL_DB79E4660, Traes_5BL_DB83FBE911, Traes_5BL_DBB9A8546, Traes_5BL_DBE497D58, Traes_5BL_DBF482F4B, Traes_5BL_DC1CB281C, Traes_5BL_DC6216475, Traes_5BL_DCE4C52BA, Traes_5BL_DD4C9F446, Traes_5BL_DD710433A, Traes_5BL_DD7987EDE, Traes_5BL_DD85571B0, Traes_5BL_DE1B9668E, Traes_5BL_DECE49DFC, Traes_5BL_DF35BE5AD, Traes_5BL_DF63F0987,
Traes_5BL_DF8D1B819, Traes_5BL_DF8EC4A24, Traes_5BL_DFD0C2417, Traes_5BL_E04569C7B, Traes_5BL_E065DEAB6, Traes_5BL_E1212466B, Traes_5BL_E1895F639, Traes_5BL_E1D1D198E, Traes_5BL_E1FEF86BE, Traes_5BL_E207434E3, Traes_5BL_E220C7864, Traes_5BL_E38EF34AC, Traes_5BL_E3FAB67B8, Traes_5BL_E4BE45756, Traes_5BL_E529AF3E8, Traes_5BL_E60B4121F, Traes_5BL_E654B7341, Traes_5BL_E65AA1543, Traes_5BL_E70B565CA, Traes_5BL_E71D06865, Traes_5BL_E77938325, Traes_5BL_E78B79932, Traes_5BL_E78C2EA16, Traes_5BL_E78CD0979, Traes_5BL_E7F182F88,
Traes_5BL_E7FF6CA4A, Traes_5BL_E87471CC0, Traes_5BL_E900257B1, Traes_5BL_E942C6ACB, Traes_5BL_E98712639, Traes_5BL_E99B4DCCB, Traes_5BL_E9A0FB4CC, Traes_5BL_E9B6D90A6, Traes_5BL_E9EAD042A, Traes_5BL_EA4282F09, Traes_5BL_EA85CB6BC, Traes_5BL_EAEE332DB, Traes_5BL_EBD050E21, Traes_5BL_EC6277E0E, Traes_5BL_EC8906F89, Traes_5BL_ECACBE171, Traes_5BL_ECFA95761, Traes_5BL_ED3D8AC16, Traes_5BL_ED7A90D27, Traes_5BL_EDB3E6AD6, Traes_5BL_EDDACCF24, Traes_5BL_EE6DFB02B, Traes_5BL_EEB05697F, Traes_5BL_EEB3CA8B6, Traes_5BL_EEC64EF0F,
Traes_5BL_EF31B70B6, Traes_5BL_F05005DE1, Traes_5BL_F0528FEF9, Traes_5BL_F05A47528, Traes_5BL_F0C37D1AE1, Traes_5BL_F0C94BA2D, Traes_5BL_F11003290, Traes_5BL_F167D5635, Traes_5BL_F17060A6D, Traes_5BL_F171D5279, Traes_5BL_F194010C6, Traes_5BL_F2190AA07, Traes_5BL_F221535E6, Traes_5BL_F28DF2986, Traes_5BL_F2A064B85, Traes_5BL_F2B2F6E78, Traes_5BL_F30545076, Traes_5BL_F312E36F7, Traes_5BL_F33A999E9, Traes_5BL_F35F8B2D1, Traes_5BL_F367A99A7, Traes_5BL_F501C1974, Traes_5BL_F573080E8, Traes_5BL_F5A2E009E, Traes_5BL_F5C09FB11,
Traes_5BL_F5F93898F, Traes_5BL_F63566208, Traes_5BL_F6A325D18, Traes_5BL_F75A6311C, Traes_5BL_F768416EA, Traes_5BL_F770B58BC, Traes_5BL_F790EA5C3, Traes_5BL_F805597E2, Traes_5BL_F83C809F0, Traes_5BL_F892F7269, Traes_5BL_F8A9EEED5, Traes_5BL_F8B465411, Traes_5BL_F8D25EED7, Traes_5BL_F96604671, Traes_5BL_F977DE803, Traes_5BL_FA9F5608C, Traes_5BL_FAB985C54, Traes_5BL_FB5052CEC, Traes_5BL_FB5052CEC1, Traes_5BL_FB5052CEC2, Traes_5BL_FB7AA1702, Traes_5BL_FBF2FF054, Traes_5BL_FC28DECD0, Traes_5BL_FC4E5FB7C, Traes_5BL_FC592C8CC,
Traes_5BL_FCAEAA434, Traes_5BL_FE2CADC31, Traes_5BL_FE85D06DB, Traes_5BL_FF1CDA020, Traes_5BL_FF90CD0EF, Traes_5BL_FF98120DF, Traes_5BL_FFAC25A88, Traes_5BL_FFE442D18, Traes_5BL_FFF5B18E1, Traes_5BS_0004BE231, Traes_5BS_0124BE045, Traes_5BS_012B7F86A, Traes_5BS_022CDBF84, Traes_5BS_03BBAB2C2, Traes_5BS_045DAA841, Traes_5BS_051E309BD, Traes_5BS_0677DFDCD, Traes_5BS_06DE9AA07, Traes_5BS_0740DBBB0, Traes_5BS_080D408B0, Traes_5BS_0864680B31, Traes_5BS_097876F2E, Traes_5BS_0A799BA9E, Traes_5BS_0BE445E96, Traes_5BS_0C2001BB3,
Traes_5BS_0F66C6171, Traes_5BS_0F8637ADA, Traes_5BS_13481E081, Traes_5BS_138B56F09, Traes_5BS_18A2B81B6, Traes_5BS_19010BBF8, Traes_5BS_1B7F34696, Traes_5BS_1DCDBA9A0, Traes_5BS_1FBCF7ECE, Traes_5BS_21F9814E6, Traes_5BS_231F0D428, Traes_5BS_24983A82D, Traes_5BS_24E6B4649, Traes_5BS_2662C1633, Traes_5BS_26A43A8A0, Traes_5BS_272FDBF9D, Traes_5BS_277280744, Traes_5BS_285F47541, Traes_5BS_2A0BD72CE, Traes_5BS_2A1700040, Traes_5BS_2A3494CEF, Traes_5BS_2B910113E, Traes_5BS_2C00B0492, Traes_5BS_2C1948675, Traes_5BS_2D6C53E86,
Traes_5BS_2DB94D0A6, Traes_5BS_2DCF599D7, Traes_5BS_2E3C6FD91, Traes_5BS_2FF723A8F, Traes_5BS_31AC7FC5F, Traes_5BS_321AF7B69, Traes_5BS_32C0484DF, Traes_5BS_33E88D301, Traes_5BS_3434AA1E9, Traes_5BS_35204BB0F, Traes_5BS_3908F9193, Traes_5BS_390C90411, Traes_5BS_3A20A1D8B, Traes_5BS_3A21FAA5D, Traes_5BS_3A28D084B, Traes_5BS_3D622CF05, Traes_5BS_3F4BB1BB4, Traes_5BS_405EEB4F9, Traes_5BS_40B7DA6EE, Traes_5BS_41909E9B6, Traes_5BS_422747DBD, Traes_5BS_439DB52FE, Traes_5BS_45E19A65C, Traes_5BS_45F4AAEFF, Traes_5BS_47DF8FE89,
Traes_5BS_497F3CA80, Traes_5BS_49C7C1976, Traes_5BS_4AEB33C26, Traes_5BS_4AF7C9EC5, Traes_5BS_4B7CBAE3F, Traes_5BS_4B9554248, Traes_5BS_4BDF479A6, Traes_5BS_4BDF479A61, Traes_5BS_4D44AE9D6, Traes_5BS_4DE52F9BA, Traes_5BS_4DFDF833A, Traes_5BS_4F6BE642E, Traes_5BS_50254EC7B, Traes_5BS_51EB211F7, Traes_5BS_5361C483D, Traes_5BS_5453D6DBD, Traes_5BS_55D8701CA, Traes_5BS_57A319765, Traes_5BS_57BE3DA66, Traes_5BS_588EC0AC7, Traes_5BS_5AC020AE5, Traes_5BS_5B2E99702, Traes_5BS_5C3BA5328, Traes_5BS_5E2C47A23, Traes_5BS_5F964C9F1,
Traes_5BS_60ECA0F23, Traes_5BS_632C617F3, Traes_5BS_64122E80D, Traes_5BS_642EB7042, Traes_5BS_643C43ECB, Traes_5BS_6449E6323, Traes_5BS_65843C3D8, Traes_5BS_693478364, Traes_5BS_6A54156BB, Traes_5BS_6BC7A44AD, Traes_5BS_6CEFA0201, Traes_5BS_6D8F1DDEC, Traes_5BS_713978384, Traes_5BS_71BCDDB09, Traes_5BS_733454DB3, Traes_5BS_735791EC5, Traes_5BS_742D62174, Traes_5BS_7652B6AF8, Traes_5BS_79E68AE70, Traes_5BS_7F2839FD4, Traes_5BS_7F4DF4B91, Traes_5BS_7FCDB6383, Traes_5BS_80242E7D6, Traes_5BS_81D0B22AE, Traes_5BS_825FB42D2,
Traes_5BS_829792FF6, Traes_5BS_8351EFCCA, Traes_5BS_83CDABBCF, Traes_5BS_855C0C5F3, Traes_5BS_87E15878D, Traes_5BS_8845C568B, Traes_5BS_88C594A72, Traes_5BS_89407615E, Traes_5BS_89A86349E, Traes_5BS_8BB7F57ED, Traes_5BS_8D0EB1F46, Traes_5BS_8D619EADB, Traes_5BS_8DA270771, Traes_5BS_8DC644A0D, Traes_5BS_90796C6CA, Traes_5BS_92E784CCA, Traes_5BS_9355F8F11, Traes_5BS_938D6B791, Traes_5BS_93C66175D, Traes_5BS_9584239E51, Traes_5BS_98C73F5CA, Traes_5BS_9A5DEAB72, Traes_5BS_9AD74E09C, Traes_5BS_9B355628D, Traes_5BS_9BB979CB4,
Traes_5BS_9CBD4F8A9, Traes_5BS_9DF49D4F4, Traes_5BS_9E62F6722, Traes_5BS_9E8C8FAB0, Traes_5BS_9FE1E88B8, Traes_5BS_9FFFDDFAA, Traes_5BS_A4C6D47E0, Traes_5BS_A5DF610DD, Traes_5BS_A6493B41C, Traes_5BS_A651F57B9, Traes_5BS_A65C636E2, Traes_5BS_A9B365A80, Traes_5BS_AA1D215E9, Traes_5BS_AB86BB5DE, Traes_5BS_ACBC9FD12, Traes_5BS_AD4B22E19, Traes_5BS_AD7853E99, Traes_5BS_ADA76CE6E, Traes_5BS_AE79E175F, Traes_5BS_AECDFEAC7, Traes_5BS_AEDEDAF01, Traes_5BS_AF63E8E5C, Traes_5BS_B2CD001D1, Traes_5BS_B452CCF9E, Traes_5BS_B4E639702,
Traes_5BS_B50671EE7, Traes_5BS_B5A6A3EF7, Traes_5BS_B5CE4AD17, Traes_5BS_B691C6114, Traes_5BS_B95F39EDC, Traes_5BS_BD4C91D5B, Traes_5BS_BD87F493E, Traes_5BS_BEAE8B4FF, Traes_5BS_BF3C2FF6B, Traes_5BS_C088FFD8B, Traes_5BS_C1A527B70, Traes_5BS_C2ECA1414, Traes_5BS_C460CEDFB, Traes_5BS_C731E0F53, Traes_5BS_C8575D259, Traes_5BS_C8C312966, Traes_5BS_CA3861F72, Traes_5BS_CB4AE11A5, Traes_5BS_CC7406DFA, Traes_5BS_CE5746B51, Traes_5BS_CEAB57AA7, Traes_5BS_D0E44C5C7, Traes_5BS_D0F88D077, Traes_5BS_D120E428B, Traes_5BS_D3141AE4D,
Traes_5BS_D3607A7BB, Traes_5BS_D585604F3, Traes_5BS_D69BF925F, Traes_5BS_D6E6B5B93, Traes_5BS_D8F4C91E8, Traes_5BS_D9C608A60, Traes_5BS_D9FA09F0C, Traes_5BS_DB0F23CA4, Traes_5BS_DB32A8496, Traes_5BS_DB59E1AE8, Traes_5BS_DBEA2794C, Traes_5BS_DFC509D13, Traes_5BS_E2116F66A, Traes_5BS_E240EA583, Traes_5BS_E431D5D9D, Traes_5BS_E4C7132A1, Traes_5BS_E5052E902, Traes_5BS_E5052E9021, Traes_5BS_E5FAD58A8, Traes_5BS_E63B64042, Traes_5BS_E660355D6, Traes_5BS_E6B9F3872, Traes_5BS_E8AEC2C2B, Traes_5BS_EB206B8BC, Traes_5BS_EB8CF1AF2,
Traes_5BS_EB8CF1AF21, Traes_5BS_EED958FCA, Traes_5BS_EF1578ADF, Traes_5BS_EF723E9A2, Traes_5BS_F00ABC488, Traes_5BS_F128385EB, Traes_5BS_F30056AB3, Traes_5BS_F3CAAB18F, Traes_5BS_F4517F3F8, Traes_5BS_F51F454B1, Traes_5BS_F5CC380DC, Traes_5BS_F5CC380DC1, Traes_5BS_F6294ED5B, Traes_5BS_F6A325D18, Traes_5DL_009FCBE62, Traes_5DL_00A6988BA, Traes_5DL_0101CDD68, Traes_5DL_0107C8C3A, Traes_5DL_0107C8C3A1, Traes_5DL_022C1DE0A, Traes_5DL_02477C27A, Traes_5DL_026913547, Traes_5DL_0282E7F50, Traes_5DL_029F13A75, Traes_5DL_032EB6D58,
Traes_5DL_034CABEFD, Traes_5DL_035CD7486, Traes_5DL_03B04CDE0, Traes_5DL_03E3F9C28, Traes_5DL_04016F876, Traes_5DL_045B970AE, Traes_5DL_0536EE4FC, Traes_5DL_05524E43E, Traes_5DL_06E515CD3, Traes_5DL_070AF3F74, Traes_5DL_075EEE98A, Traes_5DL_078F2F803, Traes_5DL_07DC060D1, Traes_5DL_0886CB561, Traes_5DL_08E478398, Traes_5DL_08F2AD003, Traes_5DL_090EC5EF4, Traes_5DL_0927957E4, Traes_5DL_0A7A22BEB, Traes_5DL_0C15E31E6, Traes_5DL_0CC37EAA3, Traes_5DL_0CE0D77011, Traes_5DL_0DD5BCE63, Traes_5DL_0F002552F, Traes_5DL_0F3A8B024,
Traes_5DL_0F6643552, Traes_5DL_0FE07B4F4, Traes_5DL_11A35E16D, Traes_5DL_11F618A4D, Traes_5DL_1299E23A4, Traes_5DL_130601979, Traes_5DL_131CA40DA, Traes_5DL_134F29727, Traes_5DL_146510FC6, Traes_5DL_151DA69ED, Traes_5DL_1530D705E, Traes_5DL_1561C3F21, Traes_5DL_167F3C3CA, Traes_5DL_16B24B57C, Traes_5DL_16E4E263A, Traes_5DL_16E86485F, Traes_5DL_174AA1619, Traes_5DL_17A1AF8CC, Traes_5DL_17E38786F, Traes_5DL_1861C7DC5, Traes_5DL_188674A62, Traes_5DL_18D9726A0, Traes_5DL_18F2E78E0, Traes_5DL_191C18950, Traes_5DL_195E7FFEF,
Traes_5DL_19917A826, Traes_5DL_19BCC303F, Traes_5DL_19CF37E84, Traes_5DL_1C408ED3D, Traes_5DL_1CD013FAD, Traes_5DL_1CD573458, Traes_5DL_1CFC72F63, Traes_5DL_1DBDCFB87, Traes_5DL_1DF8AEAC8, Traes_5DL_1F5A3B117, Traes_5DL_1F716B9F5, Traes_5DL_1F83C9D99, Traes_5DL_1FF6005E4, Traes_5DL_202C5B429, Traes_5DL_204DABCBD, Traes_5DL_208B928A8, Traes_5DL_20FF8C565, Traes_5DL_21090CF5B, Traes_5DL_2116F910E, Traes_5DL_216104BEF, Traes_5DL_227F37A1B, Traes_5DL_22AD7AFC5, Traes_5DL_233001BE2, Traes_5DL_235F23FD9, Traes_5DL_2462E1035,
Traes_5DL_2493B1734, Traes_5DL_24E161E8F, Traes_5DL_254F23DBD, Traes_5DL_257CA10EF, Traes_5DL_25A5AE186, Traes_5DL_261B9FB3C, Traes_5DL_26351A867, Traes_5DL_271C1EE10, Traes_5DL_2724CC6DA, Traes_5DL_27BC2D8FE, Traes_5DL_27E86A902, Traes_5DL_2919A4EC9, Traes_5DL_2CB48D16E, Traes_5DL_2CF55DD05, Traes_5DL_2D3D6FE61, Traes_5DL_2D873A5C1, Traes_5DL_2E6379A5D, Traes_5DL_2E82098EE1, Traes_5DL_2FE2243C6, Traes_5DL_30008F21F, Traes_5DL_3047074E8, Traes_5DL_309650024, Traes_5DL_3109449E1, Traes_5DL_31D99A5E4, Traes_5DL_327C5EBE2,
Traes_5DL_32B83E57E, Traes_5DL_33647905D, Traes_5DL_33A74082E, Traes_5DL_3401613B3, Traes_5DL_3468793AD, Traes_5DL_34840E018, Traes_5DL_34C4CB69F, Traes_5DL_34CCC8525, Traes_5DL_3524E357C, Traes_5DL_35E6E680B, Traes_5DL_36274FF93, Traes_5DL_36CB912FF, Traes_5DL_36EB5A3E5, Traes_5DL_375E2A53E, Traes_5DL_37643CD71, Traes_5DL_377C2C57D, Traes_5DL_37836DAB5, Traes_5DL_37FC16CC6, Traes_5DL_383D5A71F, Traes_5DL_385138CF0, Traes_5DL_38D7997D0, Traes_5DL_38FB75D98, Traes_5DL_39377FD9E, Traes_5DL_39926945A, Traes_5DL_39AE10F93,
Traes_5DL_39C61EFAB, Traes_5DL_3A3D922B9, Traes_5DL_3A981CEF3, Traes_5DL_3B3198A66, Traes_5DL_3BB6646C6, Traes_5DL_3BFBC7706, Traes_5DL_3C2246C3A, Traes_5DL_3C9AAAE2D, Traes_5DL_3C9B69EA2, Traes_5DL_3CE28EBD4, Traes_5DL_3DBA74077, Traes_5DL_3DC0ED961, Traes_5DL_3DD5E98D9, Traes_5DL_3EE9B0FCD, Traes_5DL_3F2DF091A, Traes_5DL_3F362E9A5, Traes_5DL_3F8FEE19A, Traes_5DL_3FF985F30, Traes_5DL_3FFB49F69, Traes_5DL_400390D41, Traes_5DL_40334DC5F, Traes_5DL_41989F37D, Traes_5DL_41A8E159A, Traes_5DL_41AEE3AD2, Traes_5DL_41FA2B379,
Traes_5DL_4211ABEC3, Traes_5DL_42505571D, Traes_5DL_42A308E5B, Traes_5DL_432CC0CB0, Traes_5DL_4341C63FB, Traes_5DL_43B874DB1, Traes_5DL_43FC1B296, Traes_5DL_441DD388D, Traes_5DL_459051A69, Traes_5DL_45B242D3E1, Traes_5DL_45FA43959, Traes_5DL_46C632C69, Traes_5DL_46E3AC8D6, Traes_5DL_47262FA8C, Traes_5DL_47448F729, Traes_5DL_478B2784A, Traes_5DL_4848855FE, Traes_5DL_4862AE72A, Traes_5DL_496D47E2A, Traes_5DL_49795C4EE, Traes_5DL_497C59078, Traes_5DL_4ABC24378, Traes_5DL_4B07965B3, Traes_5DL_4BE6BE82E, Traes_5DL_4C8A4AD20,
Traes_5DL_4CD7217C1, Traes_5DL_4D0D7BCD0, Traes_5DL_4E8DD7C5F, Traes_5DL_5019941BF, Traes_5DL_5087E701C, Traes_5DL_50BA3A036, Traes_5DL_50CF460AF, Traes_5DL_5102E4BB3, Traes_5DL_515DF8026, Traes_5DL_51EE2478D, Traes_5DL_53348B4D1, Traes_5DL_537AB8CB6, Traes_5DL_54A3FEA59, Traes_5DL_552D892DE, Traes_5DL_56BDB0133, Traes_5DL_5793710EC, Traes_5DL_57962A4A9, Traes_5DL_5797A124C, Traes_5DL_57F344A7B, Traes_5DL_586F8637A, Traes_5DL_58732C13B, Traes_5DL_590431E44, Traes_5DL_59BE4B778, Traes_5DL_5AA03E65E, Traes_5DL_5AA37C7BB,
Traes_5DL_5AC9B1908, Traes_5DL_5B9166488, Traes_5DL_5BDB79C19, Traes_5DL_5C1B64624, Traes_5DL_5C26BBD7C, Traes_5DL_5D70BB49D, Traes_5DL_5D9A58F00, Traes_5DL_5DE2607B8, Traes_5DL_5DF1A8809, Traes_5DL_5E42F5410, Traes_5DL_5EB580567, Traes_5DL_5EF05FA72, Traes_5DL_5F0417763, Traes_5DL_5F68C8388, Traes_5DL_5FCF0AFAC, Traes_5DL_60B753AC9, Traes_5DL_60D878F95, Traes_5DL_612CAB51F, Traes_5DL_612CAB51F1, Traes_5DL_62AE40EAD, Traes_5DL_62ED51600, Traes_5DL_63AB65800, Traes_5DL_640A0E637, Traes_5DL_648804D1D, Traes_5DL_6493620F2,
Traes_5DL_64C6A2250, Traes_5DL_655AA1B0A, Traes_5DL_65B8195A0, Traes_5DL_663A3480D, Traes_5DL_671C4C13A, Traes_5DL_675497E5A, Traes_5DL_67A38E9B7, Traes_5DL_6889FCB7A, Traes_5DL_6A12758FC, Traes_5DL_6A69A8075, Traes_5DL_6A8DA8499, Traes_5DL_6B948A353, Traes_5DL_6B9E89717, Traes_5DL_6BF1A2FC4, Traes_5DL_6BF85DB4D, Traes_5DL_6C7AF6268, Traes_5DL_6CBF61AA4, Traes_5DL_6DC80163A, Traes_5DL_6EAA084AD, Traes_5DL_6F6CAB092, Traes_5DL_6F9693CD8, Traes_5DL_6FB7B7ECE, Traes_5DL_6FDE60001, Traes_5DL_712360E45, Traes_5DL_714654FB4,
Traes_5DL_7222DCC39, Traes_5DL_722FB1E5C1, Traes_5DL_72940E103, Traes_5DL_730EE3053, Traes_5DL_73134803E, Traes_5DL_73636254D, Traes_5DL_73643A42B, Traes_5DL_743B870D9, Traes_5DL_7503D50CA, Traes_5DL_753A1DCA0, Traes_5DL_757026D45, Traes_5DL_75D8DFBA7, Traes_5DL_76071BE38, Traes_5DL_7643B2ADB, Traes_5DL_7698BE19A, Traes_5DL_7708E893A, Traes_5DL_78767F75C, Traes_5DL_788B106BB, Traes_5DL_78FF894AC, Traes_5DL_7902F751D, Traes_5DL_7A35CD284, Traes_5DL_7A47AEC12, Traes_5DL_7A6519141, Traes_5DL_7AA7E1A49, Traes_5DL_7AB011C6D,
Traes_5DL_7B1A9F025, Traes_5DL_7B922D9F7, Traes_5DL_7B9A37F48, Traes_5DL_7BE279972, Traes_5DL_7C0076527, Traes_5DL_7C3221AD9, Traes_5DL_7C4757315, Traes_5DL_7C48D896E, Traes_5DL_7C5517ADE, Traes_5DL_7CD1EEC41, Traes_5DL_7D08D5465, Traes_5DL_7D3922FD1, Traes_5DL_7D6B84447, Traes_5DL_7D9899A98, Traes_5DL_7DAB6AA20, Traes_5DL_7DB30B711, Traes_5DL_7DDDB5C1B, Traes_5DL_7E789B13F, Traes_5DL_7F82B2331, Traes_5DL_7F872A678, Traes_5DL_80474C1EF, Traes_5DL_814295E4A, Traes_5DL_814CDD4A1, Traes_5DL_81DCCF536, Traes_5DL_83E9D76B3,
Traes_5DL_83EA3B962, Traes_5DL_8492D9716, Traes_5DL_84C86F76D, Traes_5DL_852F246A7, Traes_5DL_8547B9A26, Traes_5DL_85A7A16F4, Traes_5DL_86102CD25, Traes_5DL_876F0FCBE, Traes_5DL_87F629116, Traes_5DL_881BC0560, Traes_5DL_88247E2B8, Traes_5DL_8969F6927, Traes_5DL_8A495CC14, Traes_5DL_8AF4803AF, Traes_5DL_8B266EC63, Traes_5DL_8B653AFEC, Traes_5DL_8BCE30A51, Traes_5DL_8BF3B41EC, Traes_5DL_8C0B88AAC, Traes_5DL_8D04037AC, Traes_5DL_8D2F67120, Traes_5DL_8D37352C9, Traes_5DL_8E2F3049B, Traes_5DL_8E691AA03, Traes_5DL_8F7AC72B0,
Traes_5DL_8FEE31116, Traes_5DL_90126DC7F, Traes_5DL_9130AB94E, Traes_5DL_92E9067DE, Traes_5DL_92F6F4B82, Traes_5DL_931B583F0, Traes_5DL_935C409FC, Traes_5DL_937130E7B, Traes_5DL_9380AD9CE, Traes_5DL_9425B1DC1, Traes_5DL_949FB750C, Traes_5DL_94F2D0C73, Traes_5DL_95C0550E4, Traes_5DL_95D07E54B, Traes_5DL_95E144096, Traes_5DL_95F4C47A7, Traes_5DL_9612880E0, Traes_5DL_97788E63E, Traes_5DL_9820335DC, Traes_5DL_9867BCA21, Traes_5DL_98FA0887C, Traes_5DL_99650741C, Traes_5DL_9A75E8557, Traes_5DL_9B03117D6, Traes_5DL_9B23C116D
